Organism: Amborella trichopoda

Inferred computationally, by protein orthology, from the curated rice pathway; names of forms and residue numbers follow that pathway's proteins.

Steps, following the curated links (steps without a link are placed after those that make their inputs):

Step 1: Formation of L-Gln from L-Glu in plastid
Inputs: ATP + L-Glu + NH3
Outputs: ADP + L-Gln + Pi
Takes place in: plastid stroma
Enzyme or catalyst: LOC18440614, glutamine synthetase activity (EC 6.3.1.2)
Where:
  L-Glu = L-glutamate(1-)
  L-Gln = L-glutamine zwitterion
Followed by: step 2, step 3

Step 2: Conversion of L-Gln to L-Glu catalyzed by NADH-GOGAT
Inputs: NADH + H+ + 2OG + L-Gln
Outputs: NAD+ + L-Glu
Takes place in: plastid stroma
Enzyme or catalyst: GLT1 [chloroplast stroma], glutamate synthase (NADH) activity (EC 1.4.1.14)
Where:
  2OG = 2-oxoglutarate(2-)

Step 3: Conversion of L-Gln to L-Glu catalyzed by Fd-GOGAT
Inputs: 2OG + a reduced ferredoxin + L-Gln
Outputs: an oxidized ferredoxin + L-Glu
Takes place in: plastid stroma
Enzyme or catalyst: LOC18444596 [chloroplast stroma], glutamate synthase (ferredoxin) activity (EC 1.4.7.1)

Step 4: Formation of L-Gln from L-Glu in cytosol
Inputs: NH3 + ATP + L-Glu
Outputs: ADP + L-Gln + Pi
Takes place in: cytosol
Enzyme or catalyst: glutamate-ammonia ligase, glutamine synthetase activity (EC 6.3.1.2)
Where:
  glutamate-ammonia ligase = any of Homologues of glutamate-ammonia ligase, LOC18423781
  Homologues of glutamate-ammonia ligase = any of LOC18423778, LOC18433902
Leads on, in another pathway, to: L-glutamine+2-oxaloglutarate+ 2 reduced ferredoxins->2 L-glutamate+2 oxidized ferredoxins; glutamate synthesis (NADH dependent) plastidic

Genes (6): GLT1, LOC18423778, LOC18423781, LOC18433902, LOC18440614, LOC18444596

These steps make up the pathway: Ammonia assimilation cycle
Plant Reactome R-ATR-1119443; GO: ammonia assimilation cycle (GO:0019676)

Parent pathway: Inorganic nutrients metabolism